Organism: Vibrio scophthalmi. Proteins placed by automatic annotation (unreviewed entries).

Sub-pathway: isopentenyl diphosphate from 1-deoxy-D-xylulose 5-phosphate
Step 1 of 6: 1-deoxy-D-xylulose-5-phosphate reductoisomerase (EC 1.1.1.267). Genes: dxr (VSVS05_02131, A0A1C7FAW7)
  2-C-methyl-D-erythritol 4-phosphate + NADP(+) = 1-deoxy-D-xylulose 5-phosphate + NADPH + H(+) [RHEA:13717]
Step 2 of 6: 2-C-methyl-D-erythritol 4-phosphate cytidylyltransferase (EC 2.7.7.60). Genes: ispD (VSVS05_00191, A0A1B1NRY8)
  2-C-methyl-D-erythritol 4-phosphate + CTP + H(+) = 4-CDP-2-C-methyl-D-erythritol + diphosphate [RHEA:13429]
Step 3 of 6: 4-(cytidine 5'-diphospho)-2-C-methyl-D-erythritol kinase (EC 2.7.1.148). Genes: ispE (VSVS05_01995, A0A1C7FB03)
  4-CDP-2-C-methyl-D-erythritol + ATP = 4-CDP-2-C-methyl-D-erythritol 2-phosphate + ADP + H(+) [RHEA:18437]
Step 4 of 6: 2-C-methyl-D-erythritol 2,4-cyclodiphosphate synthase (EC 4.6.1.12). Genes: ispF (VSVS05_00192, A0A1C7F5W0)
  4-CDP-2-C-methyl-D-erythritol 2-phosphate = 2-C-methyl-D-erythritol 2,4-cyclic diphosphate + CMP [RHEA:23864]
Step 5 of 6: (E)-4-hydroxy-3-methylbut-2-enyl-diphosphate synthase (flavodoxin) (EC 1.17.7.3). Genes: gcpE (VSVS05_00491, A0A1B1NR78)
  (2E)-4-hydroxy-3-methylbut-2-enyl diphosphate + oxidized [flavodoxin] + H2O + 2 H(+) = 2-C-methyl-D-erythritol 2,4-cyclic diphosphate + reduced [flavodoxin] [RHEA:43604]
Step 6 of 6: 4-hydroxy-3-methylbut-2-enyl diphosphate reductase (EC 1.17.7.4). Genes: ispH (VSVS05_02230, A0A1C7FC87)
  dimethylallyl diphosphate + 2 oxidized [2Fe-2S]-[ferredoxin] + H2O = (2E)-4-hydroxy-3-methylbut-2-enyl diphosphate + 2 reduced [2Fe-2S]-[ferredoxin] + 2 H(+) [RHEA:24825]
  isopentenyl diphosphate + 2 oxidized [2Fe-2S]-[ferredoxin] + H2O = (2E)-4-hydroxy-3-methylbut-2-enyl diphosphate + 2 reduced [2Fe-2S]-[ferredoxin] + 2 H(+) [RHEA:24488]

Pathway: isopentenyl diphosphate biosynthesis via DXP pathway (isoprenoid biosynthesis) in Vibrio scophthalmi.
